A KEGG organism pathway
Organism: Fontisphaera persica (Prokaryotes > Bacteria > Verrucomicrobiota > Fontisphaera)
Genes are placed on KEGG's reference pathway by orthology. The organism may not use every step.

Reaction sequence 1:
1) Phosphatidylethanolamine => Phosphatidyl-N-methylethanolamine. S-Adenosyl-L-methionine + Phosphatidylethanolamine <=> S-Adenosyl-L-homocysteine + Phosphatidyl-N-methylethanolamine (R02056, EC 2.1.1.17). Catalysed by phosphatidylethanolamine/phosphatidyl-N-methylethanolamine N-methyltransferase: NXS98_08455.
2) Phosphatidyl-N-methylethanolamine => Phosphatidyl-N-dimethylethanolamine. S-Adenosyl-L-methionine + Phosphatidyl-N-methylethanolamine <=> S-Adenosyl-L-homocysteine + Phosphatidyl-N-dimethylethanolamine (R03424, EC 2.1.1.71). Catalysed by phosphatidylethanolamine/phosphatidyl-N-methylethanolamine N-methyltransferase: NXS98_08455.
3) Phosphatidyl-N-dimethylethanolamine => Phosphatidylcholine. S-Adenosyl-L-methionine + Phosphatidyl-N-dimethylethanolamine <=> S-Adenosyl-L-homocysteine + Phosphatidylcholine (R01320, EC 2.1.1.71). Catalysed by phosphatidylethanolamine/phosphatidyl-N-methylethanolamine N-methyltransferase: NXS98_08455.

Reaction sequence 2:
1) Phosphatidate => CDP-diacylglycerol. CTP + Phosphatidate <=> Diphosphate + CDP-diacylglycerol (R01799, EC 2.7.7.41). Catalysed by phosphatidate cytidylyltransferase: NXS98_05425.
2) CDP-diacylglycerol => Phosphatidylserine. CDP-diacylglycerol + L-Serine <=> CMP + Phosphatidylserine (R01800, EC 2.7.8.8). Catalysed by CDP-diacylglycerol---serine O-phosphatidyltransferase: pssA (NXS98_03840).
3) Phosphatidylserine => Phosphatidylethanolamine. Phosphatidylserine <=> Phosphatidylethanolamine + CO2 (R02055, EC 4.1.1.65). Catalysed by phosphatidylserine decarboxylase: NXS98_03835.

Further reactions:
* 1,2-Diacyl-sn-glycerol => Phosphatidate. ATP + 1,2-Diacyl-sn-glycerol <=> ADP + Phosphatidate (R02240, EC 2.7.1.107). Catalysed by diacylglycerol kinase (ATP): NXS98_09330.
* 1-Acyl-sn-glycerol 3-phosphate => Phosphatidate. Phosphatidate + CoA <=> 1-Acyl-sn-glycerol 3-phosphate + Acyl-CoA (R02241, EC 2.3.1.51). Catalysed by 1-acyl-sn-glycerol-3-phosphate acyltransferase: NXS98_12280.
* 2-Acyl-sn-glycero-3-phosphoethanolamine => Phosphatidylethanolamine. Acyl-[acyl-carrier protein] + 2-Acyl-sn-glycero-3-phosphoethanolamine <=> Acyl-carrier protein + Phosphatidylethanolamine (R04864, EC 2.3.1.40). Catalysed by acyl-[acyl-carrier-protein]-phospholipid O-acyltransferase / long-chain-fatty-acid--[acyl-carrier-protein] ligase: NXS98_10710.
* CDP-diacylglycerol => Phosphatidylglycerophosphate. CDP-diacylglycerol + sn-Glycerol 3-phosphate <=> CMP + Phosphatidylglycerophosphate (R01801, EC 2.7.8.5). Catalysed by CDP-diacylglycerol---glycerol-3-phosphate 3-phosphatidyltransferase: pgsA (NXS98_13565).
* Phosphatidylglycerophosphate => Phosphatidylglycerol. Phosphatidylglycerophosphate + H2O <=> Phosphatidylglycerol + Orthophosphate (R02029, EC 3.1.3.27). Catalysed by phosphatidylglycerophosphatase A: NXS98_01505.
* CDP-diacylglycerol + Phosphatidylglycerol => Cardiolipin. Phosphatidylglycerol + CDP-diacylglycerol <=> Cardiolipin + CMP (R02030, EC 2.7.8.41). Catalysed by cardiolipin synthase (CMP-forming): NXS98_00645.
* Phosphatidylglycerol => Cardiolipin. 2 Phosphatidylglycerol <=> Cardiolipin + Glycerol (R07390, EC 2.7.8.-). Catalysed by cardiolipin synthase A/B: NXS98_01615, NXS98_03225.

Name of this pathway: Glycerophospholipid metabolism - Fontisphaera persica
KEGG pathway fpes00564
Class: Metabolism > Lipid metabolism

Modules complete in this genome:
* Phosphatidylcholine (PC) biosynthesis, PE => PC (M00091)
* Phosphatidylethanolamine (PE) biosynthesis, PA => PS => PE (M00093)
